Transport, extracellular in Collinsella aerofaciens ERR2230112
Subsystem of AGORA2 Collinsella aerofaciens ERR2230112, a genome-scale metabolic model of Collinsella aerofaciens ERR2230112, version 2.01. It holds 120 reactions and 88 genes.

1. 4-aminobenzoic acid transport via proton symport (4ABZt2)
   4-Aminobenzoate [extracellular space] + H+ [extracellular space] -> 4-Aminobenzoate [cytosol] + H+ [cytosol]

2. Acetaldehyde Reversible Transport (ACALDt)
   Acetaldehyde [extracellular space] <-> Acetaldehyde [cytosol]

3. N-acetylglucosamine transport via proton symport irreversible (ACGAMt2)
   N-acetyl-D-glucosamine [extracellular space] + H+ [extracellular space] -> N-acetyl-D-glucosamine [cytosol] + H+ [cytosol]

4. N-Acetyl-D-glucosamine transport via PEP:Pyr PTS (ACGApts), EC 2.7.1.69
   N-acetyl-D-glucosamine [extracellular space] + Phosphoenolpyruvate [cytosol] -> N-acetyl-D-glucosamine 6-phosphate(2-) [cytosol] + Pyruvate [cytosol]
   Genes: ERR2230112.contigs.RAST.CDS.1345 and unknown genes and ERR2230112.contigs.RAST.CDS.1346

5. N-acetylneuraminic acid uptake via ABC transporter (ACNAMabc)
   N-acetylneuraminate [extracellular space] + ATP [cytosol] + H2O [cytosol] -> N-acetylneuraminate [cytosol] + ADP [cytosol] + H+ [cytosol] + phosphate [cytosol]

6. acetate transporter (ACtr)
   Acetate [extracellular space] <-> Acetate [cytosol]

7. adenine transport in via proton symport (ADEt2)
   Adenine [extracellular space] + H+ [extracellular space] -> Adenine [cytosol] + H+ [cytosol]

8. Adenosylcobalamin transport via ABC system (ADOCBLabc)
   Adenosylcobalamin [extracellular space] + ATP [cytosol] + H2O [cytosol] -> Adenosylcobalamin [cytosol] + ADP [cytosol] + H+ [cytosol] + phosphate [cytosol]
   Genes: ERR2230112.contigs.RAST.CDS.1353 and ERR2230112.contigs.RAST.CDS.1355 and ERR2230112.contigs.RAST.CDS.1354

9. L-alanyl-L-aspartate transport via ABC system (ALAASPabc)
   L-alanyl-L-aspartate [extracellular space] + ATP [cytosol] + H2O [cytosol] -> ADP [cytosol] + L-alanyl-L-aspartate [cytosol] + H+ [cytosol] + phosphate [cytosol]
   Genes: (ERR2230112.contigs.RAST.CDS.187 or ERR2230112.contigs.RAST.CDS.170) or ERR2230112.contigs.RAST.CDS.186 or (ERR2230112.contigs.RAST.CDS.167 or ERR2230112.contigs.RAST.CDS.183)

10. L-alanyl-L-glutamine transport via ABC system (ALAGLNabc)
   L-alanyl-L-glutamine [extracellular space] + ATP [cytosol] + H2O [cytosol] -> ADP [cytosol] + L-alanyl-L-glutamine [cytosol] + H+ [cytosol] + phosphate [cytosol]
   Genes: (ERR2230112.contigs.RAST.CDS.170 or ERR2230112.contigs.RAST.CDS.187) or ERR2230112.contigs.RAST.CDS.186 or (ERR2230112.contigs.RAST.CDS.167 or ERR2230112.contigs.RAST.CDS.183)

11. L-alanyl-L-glutamate transport via ABC system (ALAGLUabc)
   L-alanyl-L-glutamate [extracellular space] + ATP [cytosol] + H2O [cytosol] -> ADP [cytosol] + L-alanyl-L-glutamate [cytosol] + H+ [cytosol] + phosphate [cytosol]
   Genes: (ERR2230112.contigs.RAST.CDS.187 or ERR2230112.contigs.RAST.CDS.170) or ERR2230112.contigs.RAST.CDS.186 or (ERR2230112.contigs.RAST.CDS.167 or ERR2230112.contigs.RAST.CDS.183)

12. L-alanylglycine transport via ABC system (ALAGLYabc)
   L-alanylglycine [extracellular space] + ATP [cytosol] + H2O [cytosol] -> ADP [cytosol] + L-alanylglycine [cytosol] + H+ [cytosol] + phosphate [cytosol]
   Genes: (ERR2230112.contigs.RAST.CDS.187 or ERR2230112.contigs.RAST.CDS.170) or ERR2230112.contigs.RAST.CDS.186 or (ERR2230112.contigs.RAST.CDS.167 or ERR2230112.contigs.RAST.CDS.183)

13. L-alanyl-L-histidine transport via ABC system (ALAHISabc)
   L-alanyl-L-histidine [extracellular space] + ATP [cytosol] + H2O [cytosol] -> ADP [cytosol] + L-alanyl-L-histidine [cytosol] + H+ [cytosol] + phosphate [cytosol]
   Genes: (ERR2230112.contigs.RAST.CDS.187 or ERR2230112.contigs.RAST.CDS.170) or ERR2230112.contigs.RAST.CDS.186 or (ERR2230112.contigs.RAST.CDS.167 or ERR2230112.contigs.RAST.CDS.183)

14. L-alanyl-L-leucine transport via ABC system (ALALEUabc)
   L-alanyl-L-leucine [extracellular space] + ATP [cytosol] + H2O [cytosol] -> ADP [cytosol] + L-alanyl-L-leucine [cytosol] + H+ [cytosol] + phosphate [cytosol]
   Genes: (ERR2230112.contigs.RAST.CDS.187 or ERR2230112.contigs.RAST.CDS.170) or ERR2230112.contigs.RAST.CDS.186 or (ERR2230112.contigs.RAST.CDS.183 or ERR2230112.contigs.RAST.CDS.167)

15. L-alanyl-L-threonine transport via ABC system (ALATHRabc)
   L-alanyl-L-threonine [extracellular space] + ATP [cytosol] + H2O [cytosol] -> ADP [cytosol] + L-alanyl-L-threonine [cytosol] + H+ [cytosol] + phosphate [cytosol]
   Genes: (ERR2230112.contigs.RAST.CDS.170 or ERR2230112.contigs.RAST.CDS.187) or ERR2230112.contigs.RAST.CDS.186 or (ERR2230112.contigs.RAST.CDS.183 or ERR2230112.contigs.RAST.CDS.167)

16. L-Alanine Reversible Transport via Proton Symport (ALAt2r)
   L-alanine [extracellular space] + H+ [extracellular space] <-> L-alanine [cytosol] + H+ [cytosol]

17. arbutin transport via PEP:Pyr PTS (ARBTpts)
   Arbutin [extracellular space] + Phosphoenolpyruvate [cytosol] -> Arbutin 6-phosphate [cytosol] + Pyruvate [cytosol]
   Genes: (ERR2230112.contigs.RAST.CDS.1251 or ERR2230112.contigs.RAST.CDS.581 or ERR2230112.contigs.RAST.CDS.569) and ERR2230112.contigs.RAST.CDS.1346 and (ERR2230112.contigs.RAST.CDS.581 or ERR2230112.contigs.RAST.CDS.1251 or ERR2230112.contigs.RAST.CDS.569) and (ERR2230112.contigs.RAST.CDS.569 or ERR2230112.contigs.RAST.CDS.1251 or ERR2230112.contigs.RAST.CDS.581) and ERR2230112.contigs.RAST.CDS.1345

18. L-arabinose transport via ABC system (ARBabc), EC 3.6.3.17
   L-arabinose [extracellular space] + ATP [cytosol] + H2O [cytosol] -> ADP [cytosol] + L-arabinose [cytosol] + H+ [cytosol] + phosphate [cytosol]
   Genes: (ERR2230112.contigs.RAST.CDS.107 and ERR2230112.contigs.RAST.CDS.106 and ERR2230112.contigs.RAST.CDS.105) or ERR2230112.contigs.RAST.CDS.108

19. L-asparagine reversible transport via proton symport (ASNt2r)
   L-asparagine [extracellular space] + H+ [extracellular space] <-> L-asparagine [cytosol] + H+ [cytosol]

20. L-aspartate reversible transport via proton symport (ASPt2r)
   L-aspartate [extracellular space] + H+ [extracellular space] <-> L-aspartate [cytosol] + H+ [cytosol]

21. Biotin transport via ABC system (BTNabc)
   ATP [cytosol] + Biotin [extracellular space] + H2O [cytosol] -> ADP [cytosol] + Biotin [cytosol] + H+ [cytosol] + phosphate [cytosol]

22. Calcium transport via proton antiport, irreversible (CAt4i)
   calcium(2+) [extracellular space] + H+ [cytosol] -> calcium(2+) [cytosol] + H+ [extracellular space]

23. Cob(1)alamin transport via ABC system (CBL1abc), EC 3.6.3.33
   ATP [cytosol] + Cob(I)alamin [extracellular space] + H2O [cytosol] -> ADP [cytosol] + Cob(I)alamin [cytosol] + H+ [cytosol] + phosphate [cytosol]
   Genes: ERR2230112.contigs.RAST.CDS.1355 and unknown gene and ERR2230112.contigs.RAST.CDS.1353 and ERR2230112.contigs.RAST.CDS.1354

24. Cob(II)alamin transport via ABC system (CBL2abc)
   ATP [cytosol] + Cob(II)alamin [extracellular space] + H2O [cytosol] -> ADP [cytosol] + Cob(II)alamin [cytosol] + H+ [cytosol] + phosphate [cytosol]
   Genes: ERR2230112.contigs.RAST.CDS.1354 and ERR2230112.contigs.RAST.CDS.1353 and ERR2230112.contigs.RAST.CDS.1355

25. cadmium transport out via ABC system (CD2abc1), EC 3.6.3.3, 3.6.3.46
   ATP [cytosol] + Cadmium [cytosol] + H2O [cytosol] -> ADP [cytosol] + Cadmium [extracellular space] + H+ [cytosol] + phosphate [cytosol]
   Genes: ERR2230112.contigs.RAST.CDS.725 or ERR2230112.contigs.RAST.CDS.561 or ERR2230112.contigs.RAST.CDS.143

26. L-cysteinylglycine transport via ABC system (CGLYabc)
   ATP [cytosol] + L-cysteinylglycine [extracellular space] + H2O [cytosol] -> ADP [cytosol] + L-cysteinylglycine [cytosol] + H+ [cytosol] + phosphate [cytosol]
   Genes: (ERR2230112.contigs.RAST.CDS.170 or ERR2230112.contigs.RAST.CDS.187) or ERR2230112.contigs.RAST.CDS.186 or (ERR2230112.contigs.RAST.CDS.167 or ERR2230112.contigs.RAST.CDS.183)

27. CO2 Transporter via Diffusion (CO2t)
   CO2 [extracellular space] <-> CO2 [cytosol]

28. cobalt transport in/out via permease (no H+) (COBALTt5)
   Co2+ [cytosol] <-> Co2+ [extracellular space]

29. L-cysteine reversible transport via proton symport (CYSt2r)
   L-cysteine [extracellular space] + H+ [extracellular space] <-> L-cysteine [cytosol] + H+ [cytosol]

30. M-diaminopimelic acid ABC transport (DAPabc)
   meso-2,6-Diaminoheptanedioate [extracellular space] + ATP [cytosol] + H2O [cytosol] -> meso-2,6-Diaminoheptanedioate [cytosol] + ADP [cytosol] + H+ [cytosol] + phosphate [cytosol]

31. 2-dehydro-3-deoxy-D-gluconate transport via proton symport, reversible (DDGLCNt2r)
   2-Dehydro-3-deoxy-D-gluconate [extracellular space] + H+ [extracellular space] <-> 2-Dehydro-3-deoxy-D-gluconate [cytosol] + H+ [cytosol]
   Genes: ERR2230112.contigs.RAST.CDS.976 or ERR2230112.contigs.RAST.CDS.658

32. D-Lactate Transport via Proton Symport (D_LACt2)
   H+ [extracellular space] + D-lactate [extracellular space] <-> H+ [cytosol] + D-lactate [cytosol]

33. ethanol reversible transport via proton symport (ETOHt2r)
   Ethanol [extracellular space] + H+ [extracellular space] <-> Ethanol [cytosol] + H+ [cytosol]

34. iron (II) transport via ABC system (FE2abc)
   ATP [cytosol] + Fe2+ [extracellular space] + H2O [cytosol] -> ADP [cytosol] + Fe2+ [cytosol] + H+ [cytosol] + phosphate [cytosol]
   Genes: ERR2230112.contigs.RAST.CDS.1225 or ERR2230112.contigs.RAST.CDS.517

35. iron (III) transport via ABC system (FE3abc), EC 3.6.3.30
   ATP [cytosol] + Fe3+ [extracellular space] + H2O [cytosol] -> ADP [cytosol] + Fe3+ [cytosol] + H+ [cytosol] + phosphate [cytosol]

36. Folate Transport via Proton Symport (FOLt)
   Folate [extracellular space] + H+ [extracellular space] <-> Folate [cytosol] + H+ [cytosol]

37. formate transport in via proton symport (FORt2r)
   Formate [extracellular space] + H+ [extracellular space] <-> Formate [cytosol] + H+ [cytosol]
   Genes: ERR2230112.contigs.RAST.CDS.1874

38. D-fructose transport via PEP:Pyr PTS (FRUpts)
   D-Fructose [extracellular space] + Phosphoenolpyruvate [cytosol] -> D-Fructose 1-phosphate [cytosol] + Pyruvate [cytosol]
   Genes: ERR2230112.contigs.RAST.CDS.1346 and (ERR2230112.contigs.RAST.CDS.1344 or ERR2230112.contigs.RAST.CDS.1994) and (ERR2230112.contigs.RAST.CDS.1344 or ERR2230112.contigs.RAST.CDS.1994) and (ERR2230112.contigs.RAST.CDS.1994 or ERR2230112.contigs.RAST.CDS.1344) and ERR2230112.contigs.RAST.CDS.1345

39. Galactitol transport via PEP:Pyr PTS (GALTpts)
   galactitol [extracellular space] + Phosphoenolpyruvate [cytosol] -> Galactitol 1-phosphate [cytosol] + Pyruvate [cytosol]
   Genes: ERR2230112.contigs.RAST.CDS.1345 and unknown genes and ERR2230112.contigs.RAST.CDS.1346 and unknown gene

40. D-galactose transport via ABC system (GALabc), EC 3.6.3.17
   ATP [cytosol] + D-Galactose [extracellular space] + H2O [cytosol] -> ADP [cytosol] + D-Galactose [cytosol] + H+ [cytosol] + phosphate [cytosol]

41. D-glucosamine transport via PEP:Pyr PTS (GAMpts)
   D-Glucosamine [extracellular space] + Phosphoenolpyruvate [cytosol] -> D-Glucosamine 6-phosphate [cytosol] + Pyruvate [cytosol]
   Genes: ERR2230112.contigs.RAST.CDS.1346 and ERR2230112.contigs.RAST.CDS.1345

42. glucosamine transport (proton symport) (GAMt2r)
   D-Glucosamine [extracellular space] + H+ [extracellular space] <-> D-Glucosamine [cytosol] + H+ [cytosol]

43. D-glucose transport via ABC system (GLCabc), EC 3.6.3.17
   ATP [cytosol] + D-glucose [extracellular space] + H2O [cytosol] -> ADP [cytosol] + D-glucose [cytosol] + H+ [cytosol] + phosphate [cytosol]
   Genes: (ERR2230112.contigs.RAST.CDS.107 and ERR2230112.contigs.RAST.CDS.106 and ERR2230112.contigs.RAST.CDS.105) or ERR2230112.contigs.RAST.CDS.108

44. D-glucose transport via PEP:Pyr PTS (GLCpts)
   D-glucose [extracellular space] + Phosphoenolpyruvate [cytosol] -> D-Glucose 6-phosphate [cytosol] + Pyruvate [cytosol]
   Genes: (ERR2230112.contigs.RAST.CDS.1346 and unknown gene and ERR2230112.contigs.RAST.CDS.1345 and unknown genes or ((ERR2230112.contigs.RAST.CDS.732 or ERR2230112.contigs.RAST.CDS.101) and (ERR2230112.contigs.RAST.CDS.101 or ERR2230112.contigs.RAST.CDS.732))

45. L-glutamine transport via ABC system (GLNabc), EC 3.6.3.21
   ATP [cytosol] + L-glutamine [extracellular space] + H2O [cytosol] -> ADP [cytosol] + L-glutamine [cytosol] + H+ [cytosol] + phosphate [cytosol]
   Genes: unknown gene and (ERR2230112.contigs.RAST.CDS.1088 or ERR2230112.contigs.RAST.CDS.929) and unknown gene

46. L-glutamate transport via proton symport, reversible (GLUt2r)
   L-glutamate [extracellular space] + H+ [extracellular space] <-> L-glutamate [cytosol] + H+ [cytosol]

47. Glycyl-L-asparagine transport via ABC system (GLYASNabc)
   ATP [cytosol] + Glycyl-L-asparagine [extracellular space] + H2O [cytosol] -> ADP [cytosol] + Glycyl-L-asparagine [cytosol] + H+ [cytosol] + phosphate [cytosol]
   Genes: (ERR2230112.contigs.RAST.CDS.170 or ERR2230112.contigs.RAST.CDS.187) or ERR2230112.contigs.RAST.CDS.186 or (ERR2230112.contigs.RAST.CDS.183 or ERR2230112.contigs.RAST.CDS.167)

48. Glycyl-L-aspartate transport via ABC system (GLYASPabc)
   ATP [cytosol] + Glycyl-L-aspartate [extracellular space] + H2O [cytosol] -> ADP [cytosol] + Glycyl-L-aspartate [cytosol] + H+ [cytosol] + phosphate [cytosol]
   Genes: (ERR2230112.contigs.RAST.CDS.187 or ERR2230112.contigs.RAST.CDS.170) or ERR2230112.contigs.RAST.CDS.186 or (ERR2230112.contigs.RAST.CDS.183 or ERR2230112.contigs.RAST.CDS.167)

49. Gly-Cys ABC transporter (GLYCYSabc)
   ATP [cytosol] + Gly-Cys [extracellular space] + H2O [cytosol] -> ADP [cytosol] + Gly-Cys [cytosol] + H+ [cytosol] + phosphate [cytosol]
   Genes: (ERR2230112.contigs.RAST.CDS.170 or ERR2230112.contigs.RAST.CDS.187) or ERR2230112.contigs.RAST.CDS.186 or (ERR2230112.contigs.RAST.CDS.167 or ERR2230112.contigs.RAST.CDS.183)

50. Glycerol Transport via Channel (GLYCt)
   Glycerol [cytosol] <-> Glycerol [extracellular space]
   Genes: ERR2230112.contigs.RAST.CDS.484

51. Glycyl-L-glutamine transport via ABC system (GLYGLNabc)
   ATP [cytosol] + Glycyl-L-glutamine [extracellular space] + H2O [cytosol] -> ADP [cytosol] + Glycyl-L-glutamine [cytosol] + H+ [cytosol] + phosphate [cytosol]
   Genes: (ERR2230112.contigs.RAST.CDS.187 or ERR2230112.contigs.RAST.CDS.170) or ERR2230112.contigs.RAST.CDS.186 or (ERR2230112.contigs.RAST.CDS.183 or ERR2230112.contigs.RAST.CDS.167)

52. Glycyl-L-glutamate transport via ABC system (GLYGLUabc)
   ATP [cytosol] + Glycyl-L-glutamate [extracellular space] + H2O [cytosol] -> ADP [cytosol] + Glycyl-L-glutamate [cytosol] + H+ [cytosol] + phosphate [cytosol]
   Genes: (ERR2230112.contigs.RAST.CDS.187 or ERR2230112.contigs.RAST.CDS.170) or ERR2230112.contigs.RAST.CDS.186 or (ERR2230112.contigs.RAST.CDS.183 or ERR2230112.contigs.RAST.CDS.167)

53. Transport of Glycylleucine by the Apical Pept1 Amino Acid Transporters (GLYLEUPEPT1tc)
   Glycylleucine [extracellular space] + H+ [extracellular space] -> Glycylleucine [cytosol] + H+ [cytosol]
   Genes: (ERR2230112.contigs.RAST.CDS.170 or ERR2230112.contigs.RAST.CDS.187) or ERR2230112.contigs.RAST.CDS.186 or (ERR2230112.contigs.RAST.CDS.167 or ERR2230112.contigs.RAST.CDS.183)

54. Glycyl-L-methionine transport via ABC system (GLYMETabc)
   ATP [cytosol] + Glycyl-L-methionine [extracellular space] + H2O [cytosol] -> ADP [cytosol] + Glycyl-L-methionine [cytosol] + H+ [cytosol] + phosphate [cytosol]
   Genes: (ERR2230112.contigs.RAST.CDS.187 or ERR2230112.contigs.RAST.CDS.170) or ERR2230112.contigs.RAST.CDS.186 or (ERR2230112.contigs.RAST.CDS.183 or ERR2230112.contigs.RAST.CDS.167)

55. Glycyl-L-phenylalanine transport via ABC system (GLYPHEabc)
   ATP [cytosol] + Glycylphenylalanine [extracellular space] + H2O [cytosol] -> ADP [cytosol] + Glycylphenylalanine [cytosol] + H+ [cytosol] + phosphate [cytosol]
   Genes: (ERR2230112.contigs.RAST.CDS.187 or ERR2230112.contigs.RAST.CDS.170) or ERR2230112.contigs.RAST.CDS.186 or (ERR2230112.contigs.RAST.CDS.167 or ERR2230112.contigs.RAST.CDS.183)

56. Glycyl-L-proline transport via ABC system (GLYPROabc)
   ATP [cytosol] + Glycylproline [extracellular space] + H2O [cytosol] -> ADP [cytosol] + Glycylproline [cytosol] + H+ [cytosol] + phosphate [cytosol]
   Genes: (ERR2230112.contigs.RAST.CDS.170 or ERR2230112.contigs.RAST.CDS.187) or ERR2230112.contigs.RAST.CDS.186 or (ERR2230112.contigs.RAST.CDS.183 or ERR2230112.contigs.RAST.CDS.167)

57. Glycyl-L-tyrosine transport via ABC system (GLYTYRabc)
   ATP [cytosol] + Glycyl-L-tyrosine [extracellular space] + H2O [cytosol] -> ADP [cytosol] + Glycyl-L-tyrosine [cytosol] + H+ [cytosol] + phosphate [cytosol]
   Genes: (ERR2230112.contigs.RAST.CDS.170 or ERR2230112.contigs.RAST.CDS.187) or ERR2230112.contigs.RAST.CDS.186 or (ERR2230112.contigs.RAST.CDS.183 or ERR2230112.contigs.RAST.CDS.167)

58. Glycine Reversible Transport via Proton Symport (GLYt2r)
   Glycine [extracellular space] + H+ [extracellular space] <-> Glycine [cytosol] + H+ [cytosol]

59. guanine transport in via proton symport (GUAt2)
   Guanine [extracellular space] + H+ [extracellular space] -> Guanine [cytosol] + H+ [cytosol]

60. H2O Transport via Diffusion (H2Ot)
   H2O [extracellular space] <-> H2O [cytosol]

61. hydrogen transport (H2td)
   Hydrogen [cytosol] <-> Hydrogen [extracellular space]

62. Heme transport via ABC system (HEMEti), EC 3.6.3.41
   ATP [cytosol] + H2O [cytosol] + Protoheme [extracellular space] -> ADP [cytosol] + H+ [cytosol] + Protoheme [cytosol] + phosphate [cytosol]

63. Mercury (Hg+2) ABC transporter (HG2abc)
   ATP [cytosol] + H2O [cytosol] + Hg2+ [cytosol] -> ADP [cytosol] + H+ [cytosol] + Hg2+ [extracellular space] + phosphate [cytosol]
   Genes: ERR2230112.contigs.RAST.CDS.725 or ERR2230112.contigs.RAST.CDS.143 or ERR2230112.contigs.RAST.CDS.561

64. H+/K+ Gastric/Non-Gastric P-ATPase And ABC ATPase (HKt), EC 3.6.3.10, 3.6.3.12
   ATP [cytosol] + H2O [cytosol] + potassium [extracellular space] -> ADP [cytosol] + H+ [extracellular space] + potassium [cytosol] + phosphate [cytosol]
   Genes: ERR2230112.contigs.RAST.CDS.523 or ERR2230112.contigs.RAST.CDS.522 or ERR2230112.contigs.RAST.CDS.524

65. potassium transport via uniport reversible (facilitated diffusion) (Kt1r)
   potassium [extracellular space] <-> potassium [cytosol]

66. Zinc transport out via antiport (ZN2t4)
   H+ [extracellular space] + potassium [extracellular space] + Zinc [cytosol] <-> H+ [cytosol] + potassium [cytosol] + Zinc [extracellular space]

67. Hypoxanthine Transport (HYXNt)
   Hypoxanthine [extracellular space] <-> Hypoxanthine [cytosol]
   Genes: ERR2230112.contigs.RAST.CDS.289

68. L-isoleucine transport via ABC system (ILEabc)
   ATP [cytosol] + H2O [cytosol] + L-isoleucine [extracellular space] -> ADP [cytosol] + H+ [cytosol] + L-isoleucine [cytosol] + phosphate [cytosol]
   Genes: ERR2230112.contigs.RAST.CDS.646 or (ERR2230112.contigs.RAST.CDS.650 or ERR2230112.contigs.RAST.CDS.651) or ERR2230112.contigs.RAST.CDS.648 or ERR2230112.contigs.RAST.CDS.647 or ERR2230112.contigs.RAST.CDS.649

69. L-isoleucine reversible transport via proton symport (ILEt2r)
   H+ [extracellular space] + L-isoleucine [extracellular space] <-> H+ [cytosol] + L-isoleucine [cytosol]
   Genes: ERR2230112.contigs.RAST.CDS.1872

70. Inulin import through ABC transport system (INULINabc)
   ATP [cytosol] + H2O [cytosol] + Chicory inulin [extracellular space] -> ADP [cytosol] + H+ [cytosol] + Chicory inulin [cytosol] + phosphate [cytosol]

71. Lactose transport via PEP:Pyr PTS (LACpts), EC 2.8.3.1
   Lactose [extracellular space] + Phosphoenolpyruvate [cytosol] -> Lactose 6-phosphate [cytosol] + Pyruvate [cytosol]
   Genes: (ERR2230112.contigs.RAST.CDS.1010 or ERR2230112.contigs.RAST.CDS.1016 or ERR2230112.contigs.RAST.CDS.1014) or ERR2230112.contigs.RAST.CDS.1008 or (ERR2230112.contigs.RAST.CDS.1014 or ERR2230112.contigs.RAST.CDS.1016 or ERR2230112.contigs.RAST.CDS.1010)

72. L-leucine transport via ABC system (LEUabc)
   ATP [cytosol] + H2O [cytosol] + L-leucine [extracellular space] -> ADP [cytosol] + H+ [cytosol] + L-leucine [cytosol] + phosphate [cytosol]
   Genes: ERR2230112.contigs.RAST.CDS.646 or (ERR2230112.contigs.RAST.CDS.651 or ERR2230112.contigs.RAST.CDS.650) or ERR2230112.contigs.RAST.CDS.648 or ERR2230112.contigs.RAST.CDS.647 or ERR2230112.contigs.RAST.CDS.649

73. L-leucine reversible transport via proton symport (LEUt2r)
   H+ [extracellular space] + L-leucine [extracellular space] <-> H+ [cytosol] + L-leucine [cytosol]
   Genes: ERR2230112.contigs.RAST.CDS.1872

74. L-lysine reversible transport via proton symport (LYSt2r)
   H+ [extracellular space] + L-lysine [extracellular space] <-> H+ [cytosol] + L-lysine [cytosol]

75. L-Lactate Reversible Transport via Proton Symport (L_LACt2r)
   H+ [extracellular space] + L-lactate [extracellular space] <-> H+ [cytosol] + L-lactate [cytosol]

76. Maltotriose transport via ABC system (MALTTRabc), EC 3.6.3
   ATP [cytosol] + H2O [cytosol] + maltotriose [extracellular space] -> ADP [cytosol] + H+ [cytosol] + maltotriose [cytosol] + phosphate [cytosol]

77. maltose transport via ABC system (MALTabc), EC 3.6.3.19
   ATP [cytosol] + H2O [cytosol] + Maltose [extracellular space] -> ADP [cytosol] + H+ [cytosol] + Maltose [cytosol] + phosphate [cytosol]
   Genes: (ERR2230112.contigs.RAST.CDS.107 and ERR2230112.contigs.RAST.CDS.105 and ERR2230112.contigs.RAST.CDS.106) or ERR2230112.contigs.RAST.CDS.108

78. maltose transport via PEP:Pyr PTS (MALTpts)
   Maltose [extracellular space] + Phosphoenolpyruvate [cytosol] -> Maltose 6-phosphate [cytosol] + Pyruvate [cytosol]
   Genes: ERR2230112.contigs.RAST.CDS.1345 and (ERR2230112.contigs.RAST.CDS.101 or ERR2230112.contigs.RAST.CDS.732) and (ERR2230112.contigs.RAST.CDS.732 or ERR2230112.contigs.RAST.CDS.101) and ERR2230112.contigs.RAST.CDS.1346

79. mannose transport via ABC transporter (MANabc)
   ATP [cytosol] + H2O [cytosol] + D-Mannose [extracellular space] -> ADP [cytosol] + H+ [cytosol] + D-Mannose [cytosol] + phosphate [cytosol]

80. D-mannose transport via PEP:Pyr PTS (MANpts)
   D-Mannose [extracellular space] + Phosphoenolpyruvate [cytosol] -> D-Mannose 6-phosphate [cytosol] + Pyruvate [cytosol]
   Genes: (ERR2230112.contigs.RAST.CDS.8 or ERR2230112.contigs.RAST.CDS.1470 or ERR2230112.contigs.RAST.CDS.1522) or (ERR2230112.contigs.RAST.CDS.1345 and ERR2230112.contigs.RAST.CDS.1346 and (ERR2230112.contigs.RAST.CDS.10 or ERR2230112.contigs.RAST.CDS.1999 or ERR2230112.contigs.RAST.CDS.76 or ERR2230112.contigs.RAST.CDS.1468) and (ERR2230112.contigs.RAST.CDS.11 or ERR2230112.contigs.RAST.CDS.1999 or ERR2230112.contigs.RAST.CDS.1468 or ERR2230112.contigs.RAST.CDS.76) and (ERR2230112.contigs.RAST.CDS.1469 or ERR2230112.contigs.RAST.CDS.9 or ERR2230112.contigs.RAST.CDS.1999 or ERR2230112.contigs.RAST.CDS.1521))

81. L-methionyl-L-alanine transport via ABC system (METALAabc)
   ATP [cytosol] + H2O [cytosol] + L-methionyl-L-alanine [extracellular space] -> ADP [cytosol] + H+ [cytosol] + L-methionyl-L-alanine [cytosol] + phosphate [cytosol]
   Genes: (ERR2230112.contigs.RAST.CDS.170 or ERR2230112.contigs.RAST.CDS.187) or ERR2230112.contigs.RAST.CDS.186 or (ERR2230112.contigs.RAST.CDS.183 or ERR2230112.contigs.RAST.CDS.167)

82. L-methionine reversible transport via proton symport (METt2r)
   H+ [extracellular space] + L-methionine [extracellular space] <-> H+ [cytosol] + L-methionine [cytosol]

83. magnesium transport via ABC system (MG2abc), EC 3.6.3.2
   ATP [cytosol] + H2O [cytosol] + magnesium [extracellular space] -> ADP [cytosol] + H+ [cytosol] + magnesium [cytosol] + phosphate [cytosol]

84. Menaquinone secretion (menaquinone 7) (MK7te)
   Menaquinone 7 [extracellular space] -> Menaquinone 7 [cytosol]

85. mannitol transport via PEP:Pyr PTS (MNLpts)
   D-Mannitol [extracellular space] + Phosphoenolpyruvate [cytosol] -> D-Mannitol 1-phosphate [cytosol] + Pyruvate [cytosol]
   Genes: unknown gene and ERR2230112.contigs.RAST.CDS.1345 and unknown genes and ERR2230112.contigs.RAST.CDS.1346

86. manganese transport in via proton symport (MNt2)
   H+ [extracellular space] + Mn2+ [extracellular space] -> H+ [cytosol] + Mn2+ [cytosol]
   Genes: ERR2230112.contigs.RAST.CDS.716 or ERR2230112.contigs.RAST.CDS.53

87. Nicotinic acid transport by proton symport reversible (NACt2r)
   H+ [cytosol] + Nicotinate [cytosol] <-> H+ [extracellular space] + Nicotinate [extracellular space]

88. Sodium Proton Antiporter (H:Na Is 1:1) (NAt3_1)
   H+ [extracellular space] + Sodium [cytosol] <-> H+ [cytosol] + Sodium [extracellular space]
   Genes: ERR2230112.contigs.RAST.CDS.402

89. Transport of Ammonium ion (NH4tb), EC 3.2.1.18
   Ammonium [extracellular space] <-> Ammonium [cytosol]

90. nitrate transport via ABC system (NO3abc)
   ATP [cytosol] + H2O [cytosol] + Nitrate [extracellular space] -> ADP [cytosol] + H+ [cytosol] + Nitrate [cytosol] + phosphate [cytosol]
   Genes: ERR2230112.contigs.RAST.CDS.736

91. O2 transport in via diffusion (O2t5i)
   O2 [extracellular space] -> O2 [cytosol]

92. Lead (Pb+2) ABC transporter (PBt)
   ATP [cytosol] + H2O [cytosol] + Lead [cytosol] -> ADP [cytosol] + H+ [cytosol] + Lead [extracellular space] + phosphate [cytosol]
   Genes: ERR2230112.contigs.RAST.CDS.143 or ERR2230112.contigs.RAST.CDS.561 or ERR2230112.contigs.RAST.CDS.725

93. phosphate transport via ABC system (PIabc), EC 3.6.3.27
   ATP [cytosol] + H2O [cytosol] + phosphate [extracellular space] -> ADP [cytosol] + H+ [cytosol] + 2 phosphate [cytosol]
   Genes: (ERR2230112.contigs.RAST.CDS.1820 or ERR2230112.contigs.RAST.CDS.104 or ERR2230112.contigs.RAST.CDS.150) and (ERR2230112.contigs.RAST.CDS.148 or ERR2230112.contigs.RAST.CDS.1822) and (ERR2230112.contigs.RAST.CDS.149 or ERR2230112.contigs.RAST.CDS.1821) and (ERR2230112.contigs.RAST.CDS.1823 or ERR2230112.contigs.RAST.CDS.468 or ERR2230112.contigs.RAST.CDS.147)

94. Transport of Orthophosphate (PIt6b), EC 3.2.1.18
   H+ [extracellular space] + phosphate [extracellular space] <-> H+ [cytosol] + phosphate [cytosol]
   Genes: ERR2230112.contigs.RAST.CDS.1831

95. Pantothenate transport via ECF transporter (PNTOabc)
   ATP [cytosol] + H2O [cytosol] + (R)-Pantothenate [extracellular space] -> ADP [cytosol] + H+ [cytosol] + phosphate [cytosol] + (R)-Pantothenate [cytosol]

96. Diphosphate export via proton symport (PPIt2e)
   H+ [cytosol] + Diphosphate [cytosol] -> H+ [extracellular space] + Diphosphate [extracellular space]
   Genes: ERR2230112.contigs.RAST.CDS.1831

97. L-Proline Reversible Transport via Proton Symport (PROt2r)
   H+ [extracellular space] + L-proline [extracellular space] <-> H+ [cytosol] + L-proline [cytosol]

98. Pyridoxamine transport via ECF transporter (PYDAMabc)
   ATP [cytosol] + H2O [cytosol] + Pyridoxamine [extracellular space] -> ADP [cytosol] + H+ [cytosol] + phosphate [cytosol] + Pyridoxamine [cytosol]

99. Pyridoxine transport via ECF transporter (PYDXNabc)
   ATP [cytosol] + H2O [cytosol] + Pyridoxine [extracellular space] -> ADP [cytosol] + H+ [cytosol] + phosphate [cytosol] + Pyridoxine [cytosol]

100. riboflavin transport in via proton symport reversible (RIBFLVt2r)
   H+ [extracellular space] + Riboflavin [extracellular space] <-> H+ [cytosol] + Riboflavin [cytosol]
   Genes: ERR2230112.contigs.RAST.CDS.893

101. salicin transport via PEP:Pyr PTS (SALCpts)
   Phosphoenolpyruvate [cytosol] + Salicin [extracellular space] -> Pyruvate [cytosol] + Salicin 6-phosphate [cytosol]
   Genes: (ERR2230112.contigs.RAST.CDS.1251 or ERR2230112.contigs.RAST.CDS.581 or ERR2230112.contigs.RAST.CDS.569) and ERR2230112.contigs.RAST.CDS.1346 and (ERR2230112.contigs.RAST.CDS.581 or ERR2230112.contigs.RAST.CDS.1251 or ERR2230112.contigs.RAST.CDS.569) and (ERR2230112.contigs.RAST.CDS.569 or ERR2230112.contigs.RAST.CDS.581 or ERR2230112.contigs.RAST.CDS.1251) and ERR2230112.contigs.RAST.CDS.1345

102. D sorbitol transport via PEPPyr PTS (SBTpts)
   Phosphoenolpyruvate [cytosol] + D-glucitol [extracellular space] -> Pyruvate [cytosol] + D-Sorbitol 6-phosphate [cytosol]
   Genes: unknown gene and ERR2230112.contigs.RAST.CDS.1345 and unknown genes and ERR2230112.contigs.RAST.CDS.1346

103. L-serine reversible transport via proton symport (SERt2r)
   H+ [extracellular space] + L-serine [extracellular space] <-> H+ [cytosol] + L-serine [cytosol]

104. sulfate transport in via proton symport (SO4t2)
   H+ [extracellular space] + sulfate [extracellular space] <-> H+ [cytosol] + sulfate [cytosol]

105. spermidine transport via ABC system (SPMDabc), EC 3.6.3.31
   ATP [cytosol] + H2O [cytosol] + Spermidine [extracellular space] -> ADP [cytosol] + H+ [cytosol] + phosphate [cytosol] + Spermidine [cytosol]

106. succinate transport via proton symport (SUCCt2r)
   H+ [extracellular space] + Succinate [extracellular space] <-> H+ [cytosol] + Succinate [cytosol]

107. sucrose transport via PEP:Pyr PTS (SUCpts), EC 2.7.1.69
   Phosphoenolpyruvate [cytosol] + Sucrose [extracellular space] -> Pyruvate [cytosol] + Sucrose 6-phosphate [cytosol]
   Genes: ERR2230112.contigs.RAST.CDS.1345 and (ERR2230112.contigs.RAST.CDS.1293 or ERR2230112.contigs.RAST.CDS.970 or ERR2230112.contigs.RAST.CDS.1300 or ERR2230112.contigs.RAST.CDS.708) and ERR2230112.contigs.RAST.CDS.1346 and (ERR2230112.contigs.RAST.CDS.970 or ERR2230112.contigs.RAST.CDS.1300 or ERR2230112.contigs.RAST.CDS.708 or ERR2230112.contigs.RAST.CDS.1293)

108. taurine transport via ABC system (TAURabc), EC 3.6.3.36
   ATP [cytosol] + H2O [cytosol] + Taurine [extracellular space] -> ADP [cytosol] + H+ [cytosol] + phosphate [cytosol] + Taurine [cytosol]
   Genes: ERR2230112.contigs.RAST.CDS.736

109. Thiamine Transport in via Proton Antiport (THMt3)
   H+ [cytosol] + Thiamin [extracellular space] <-> H+ [extracellular space] + Thiamin [cytosol]

110. L-threonine reversible transport via proton symport (THRt2r)
   H+ [extracellular space] + L-threonine [extracellular space] <-> H+ [cytosol] + L-threonine [cytosol]

111. trehalose transport via PEP:Pyr PTS (TREpts), EC 2.7.1.69
   Phosphoenolpyruvate [cytosol] + Trehalose [extracellular space] -> Pyruvate [cytosol] + alpha,alpha-Trehalose 6-phosphate [cytosol]
   Genes: ERR2230112.contigs.RAST.CDS.1346 and unknown gene and ERR2230112.contigs.RAST.CDS.1345 and unknown gene

112. L-tryptophan reversible transport via proton symport (TRPt2r)
   H+ [extracellular space] + L-tryptophan [extracellular space] <-> H+ [cytosol] + L-tryptophan [cytosol]
   Genes: ERR2230112.contigs.RAST.CDS.254

113. uracil transport in via proton symport (URAt2)
   H+ [extracellular space] + uracil [extracellular space] -> H+ [cytosol] + uracil [cytosol]
   Genes: ERR2230112.contigs.RAST.CDS.764

114. L-valine transport via ABC system (VALabc)
   ATP [cytosol] + H2O [cytosol] + L-valine [extracellular space] -> ADP [cytosol] + H+ [cytosol] + phosphate [cytosol] + L-valine [cytosol]
   Genes: ERR2230112.contigs.RAST.CDS.646 or (ERR2230112.contigs.RAST.CDS.651 or ERR2230112.contigs.RAST.CDS.650) or ERR2230112.contigs.RAST.CDS.648 or ERR2230112.contigs.RAST.CDS.647 or ERR2230112.contigs.RAST.CDS.649

115. L-valine reversible transport via proton symport (VALt2r)
   H+ [extracellular space] + L-valine [extracellular space] <-> H+ [cytosol] + L-valine [cytosol]
   Genes: ERR2230112.contigs.RAST.CDS.1872

116. xanthine transport in via proton symport (XANt2)
   H+ [extracellular space] + Xanthine [extracellular space] -> H+ [cytosol] + Xanthine [cytosol]
   Genes: ERR2230112.contigs.RAST.CDS.1176

117. Y+Lat2 Utilized Transport (r1667)
   L-arginine [extracellular space] + Ornithine [cytosol] <-> L-arginine [cytosol] + Ornithine [extracellular space]
   Genes: ERR2230112.contigs.RAST.CDS.230 or ERR2230112.contigs.RAST.CDS.195 or ERR2230112.contigs.RAST.CDS.1526 or ERR2230112.contigs.RAST.CDS.351

118. Major Facilitator(MFS) TCDB:2.A.1.14.6 (r2137)
   Chloride [extracellular space] <-> Chloride [cytosol]
   Genes: ERR2230112.contigs.RAST.CDS.956 or ERR2230112.contigs.RAST.CDS.804 or ERR2230112.contigs.RAST.CDS.1858

119. Copper transport via ABC system (Cuabc), EC 3.6.3.4
   ATP [cytosol] + Cu2+ [extracellular space] + H2O [cytosol] -> ADP [cytosol] + Cu2+ [cytosol] + H+ [cytosol] + phosphate [cytosol]
   Genes: ERR2230112.contigs.RAST.CDS.725 or ERR2230112.contigs.RAST.CDS.143 or ERR2230112.contigs.RAST.CDS.561

120. Copper export via ATPase (Cut1), EC 3.6.3, 3.6.3.4
   ATP [cytosol] + Cu2+ [cytosol] + H2O [cytosol] -> ADP [cytosol] + Cu2+ [extracellular space] + H+ [cytosol] + phosphate [cytosol]
   Genes: ERR2230112.contigs.RAST.CDS.725 or ERR2230112.contigs.RAST.CDS.561 or ERR2230112.contigs.RAST.CDS.143

Genes: ERR2230112.contigs.RAST.CDS.1345, ERR2230112.contigs.RAST.CDS.1346, ERR2230112.contigs.RAST.CDS.1353, ERR2230112.contigs.RAST.CDS.1355, ERR2230112.contigs.RAST.CDS.1354, ERR2230112.contigs.RAST.CDS.187, ERR2230112.contigs.RAST.CDS.170, ERR2230112.contigs.RAST.CDS.186, ERR2230112.contigs.RAST.CDS.167, ERR2230112.contigs.RAST.CDS.183, ERR2230112.contigs.RAST.CDS.1251, ERR2230112.contigs.RAST.CDS.581, ERR2230112.contigs.RAST.CDS.569, ERR2230112.contigs.RAST.CDS.107, ERR2230112.contigs.RAST.CDS.106, ERR2230112.contigs.RAST.CDS.105, ERR2230112.contigs.RAST.CDS.108, ERR2230112.contigs.RAST.CDS.725, ERR2230112.contigs.RAST.CDS.561, ERR2230112.contigs.RAST.CDS.143, ERR2230112.contigs.RAST.CDS.976, ERR2230112.contigs.RAST.CDS.658, ERR2230112.contigs.RAST.CDS.1225, ERR2230112.contigs.RAST.CDS.517, ERR2230112.contigs.RAST.CDS.1874, ERR2230112.contigs.RAST.CDS.1344, ERR2230112.contigs.RAST.CDS.1994, ERR2230112.contigs.RAST.CDS.732, ERR2230112.contigs.RAST.CDS.101, ERR2230112.contigs.RAST.CDS.1088, ERR2230112.contigs.RAST.CDS.929, ERR2230112.contigs.RAST.CDS.484, ERR2230112.contigs.RAST.CDS.523, ERR2230112.contigs.RAST.CDS.522, ERR2230112.contigs.RAST.CDS.524, ERR2230112.contigs.RAST.CDS.289, ERR2230112.contigs.RAST.CDS.646, ERR2230112.contigs.RAST.CDS.650, ERR2230112.contigs.RAST.CDS.651, ERR2230112.contigs.RAST.CDS.648, ERR2230112.contigs.RAST.CDS.647, ERR2230112.contigs.RAST.CDS.649, ERR2230112.contigs.RAST.CDS.1872, ERR2230112.contigs.RAST.CDS.1010, ERR2230112.contigs.RAST.CDS.1016, ERR2230112.contigs.RAST.CDS.1014, ERR2230112.contigs.RAST.CDS.1008, ERR2230112.contigs.RAST.CDS.8, ERR2230112.contigs.RAST.CDS.1470, ERR2230112.contigs.RAST.CDS.1522, ERR2230112.contigs.RAST.CDS.10, ERR2230112.contigs.RAST.CDS.1999, ERR2230112.contigs.RAST.CDS.76, ERR2230112.contigs.RAST.CDS.1468, ERR2230112.contigs.RAST.CDS.11, ERR2230112.contigs.RAST.CDS.1469, ERR2230112.contigs.RAST.CDS.9, ERR2230112.contigs.RAST.CDS.1521, ERR2230112.contigs.RAST.CDS.716, ERR2230112.contigs.RAST.CDS.53, ERR2230112.contigs.RAST.CDS.402, ERR2230112.contigs.RAST.CDS.736, ERR2230112.contigs.RAST.CDS.1820, ERR2230112.contigs.RAST.CDS.104, ERR2230112.contigs.RAST.CDS.150, ERR2230112.contigs.RAST.CDS.148, ERR2230112.contigs.RAST.CDS.1822, ERR2230112.contigs.RAST.CDS.149, ERR2230112.contigs.RAST.CDS.1821, ERR2230112.contigs.RAST.CDS.1823, ERR2230112.contigs.RAST.CDS.468, ERR2230112.contigs.RAST.CDS.147, ERR2230112.contigs.RAST.CDS.1831, ERR2230112.contigs.RAST.CDS.893, ERR2230112.contigs.RAST.CDS.1293, ERR2230112.contigs.RAST.CDS.970, ERR2230112.contigs.RAST.CDS.1300, ERR2230112.contigs.RAST.CDS.708, ERR2230112.contigs.RAST.CDS.254, ERR2230112.contigs.RAST.CDS.764, ERR2230112.contigs.RAST.CDS.1176, ERR2230112.contigs.RAST.CDS.230, ERR2230112.contigs.RAST.CDS.195, ERR2230112.contigs.RAST.CDS.1526, ERR2230112.contigs.RAST.CDS.351, ERR2230112.contigs.RAST.CDS.956, ERR2230112.contigs.RAST.CDS.804, ERR2230112.contigs.RAST.CDS.1858